Monobactam biosynthesis - Rhodococcus triatomae
KEGG pathway rtm00261
Organism: Rhodococcus triatomae (Prokaryotes > Bacteria > Actinomycetota > Rhodococcus)
Genes are placed on KEGG's reference pathway by orthology. The organism may not use every step.
Class: Metabolism > Biosynthesis of other secondary metabolites

Monobactams are beta-lactam antibiotics containing a monocyclic beta-lactam nucleus, which is structurally different from penicillin and cephalosporin core structures with another fused ring. This diagram shows biosynthesis of nocardicin A, a naturally occurring monobactam, via the pentapeptide formed by condensation of L-4-hydroxyphenylglycine (L-pHPG), L-arginine and L-serine. Other naturally occurring monobactams are also shown but the biosynthetic pathway is not yet fully characterized. Sulfazecin and other 3-aminomonobactamic acid derivatives are derived from serine or threonine, and tabtoxinine-beta-lactam is a phytotoxin. Aztreonam, a synthetic monobactam originally isolated as SQ 26,180 from Chromobacterium violaceum, is the first clinically used monobactam.

Reactions:
* L-4-Hydroxyphenylglycine + L-Arginine + L-Serine => Nocardicin G. 5 ATP + 3 L-4-Hydroxyphenylglycine + L-Arginine + L-Serine + H2O <=> 5 AMP + 5 Diphosphate + Nocardicin G + L-4-Hydroxyphenylglycyl-L-arginine (R10880). Catalysed by MbtH protein: G4H71_06875.
* L-Aspartate => 4-Phospho-L-aspartate. ATP + L-Aspartate <=> ADP + 4-Phospho-L-aspartate (R00480, EC 2.7.2.4). Catalysed by aspartate kinase: G4H71_08360.
* Sulfate => Adenylyl sulfate. ATP + Sulfate <=> Diphosphate + Adenylyl sulfate (R00529, EC 2.7.7.4). Catalysed by bifunctional enzyme CysN/CysC: cysC (G4H71_02610), cysC (G4H71_08695); sulfate adenylyltransferase subunit 1: G4H71_01630; sulfate adenylyltransferase subunit 2: G4H71_01625, cysD (G4H71_02615), cysD (G4H71_08700).
* Pyruvate + L-Aspartate 4-semialdehyde => (2S,4S)-4-Hydroxy-2,3,4,5-tetrahydrodipicolinate. L-Aspartate 4-semialdehyde + Pyruvate <=> (2S,4S)-4-Hydroxy-2,3,4,5-tetrahydrodipicolinate + H2O (R10147, EC 4.3.3.7). Catalysed by 4-hydroxy-tetrahydrodipicolinate synthase: dapA (G4H71_00610), dapA (G4H71_19570).
* (2S,4S)-4-Hydroxy-2,3,4,5-tetrahydrodipicolinate => 2,3,4,5-Tetrahydrodipicolinate. 2,3,4,5-Tetrahydrodipicolinate + NAD+ + H2O <=> (2S,4S)-4-Hydroxy-2,3,4,5-tetrahydrodipicolinate + NADH + H+ (R04198, EC 1.17.1.8). Catalysed by 4-hydroxy-tetrahydrodipicolinate reductase: G4H71_19530.
* (2S,4S)-4-Hydroxy-2,3,4,5-tetrahydrodipicolinate => 2,3,4,5-Tetrahydrodipicolinate. 2,3,4,5-Tetrahydrodipicolinate + NADP+ + H2O <=> (2S,4S)-4-Hydroxy-2,3,4,5-tetrahydrodipicolinate + NADPH + H+ (R04199, EC 1.17.1.8). Catalysed by 4-hydroxy-tetrahydrodipicolinate reductase: G4H71_19530.

Other genes on the map:
* G4H71_08355: aspartate-semialdehyde dehydrogenase [K00133; EC 1.2.1.11]
